Betaine biosynthesis via choline pathway in Zea mays

Class: Amine and polyamine biosynthesis. Proteins placed by automatic annotation (unreviewed entries).

Sub-pathway: betaine aldehyde from choline (monooxygenase route)
Step 1 of 1: choline monooxygenase (EC 1.14.15.7). Genes: B4FVA3, Q0GH73, LOC778432 (A0A804PUZ7)
  choline + 2 reduced [2Fe-2S]-[ferredoxin] + O2 + 2 H(+) = betaine aldehyde hydrate + 2 oxidized [2Fe-2S]-[ferredoxin] + H2O [RHEA:17769]

Not placed at a step:
Other members. Genes: LOC778432 (A0A804PTY3)
